Organism: Paraburkholderia graminis C4D1M. Proteins placed by automatic annotation (unreviewed entries).

Sub-pathway: 1-deoxy-D-xylulose 5-phosphate from D-glyceraldehyde 3-phosphate and pyruvate
Step 1 of 1: 1-deoxy-D-xylulose-5-phosphate synthase (EC 2.2.1.7). Genes: dxs (BgramDRAFT_1094, B1FVF0)
  D-glyceraldehyde 3-phosphate + pyruvate + H(+) = 1-deoxy-D-xylulose 5-phosphate + CO2 [RHEA:12605]

Pathway: 1-deoxy-D-xylulose 5-phosphate biosynthesis (metabolic intermediate biosynthesis) in Paraburkholderia graminis C4D1M.
